Menaquinone biosynthesis in Shigella flexneri 2a 301

Genome GCF_000006925.2 (Gammaproteobacteria); 10 of 12 orthologous groups present.

- MenF, Isochorismate synthase (COG1169; EC 5.4.4.2): SF2344 (NP_708151.4, 356 aa)
  chorismate = isochorismate
- MenD, 2-succinyl-5-enolpyruvyl-6-hydroxy-3-cyclohexene-1-carboxylate synthase (COG1165; EC 2.2.1.9): SF2343 (NP_708150.2, 556 aa)
  isochorismate + 2-oxoglutarate + H(+) = 5-enolpyruvoyl-6-hydroxy-2-succinyl-cyclohex-3-ene-1-carboxylate + CO2
- MenH, 2-succinyl-6-hydroxy-2,4-cyclohexadiene-1-carboxylate synthase (COG0596; EC 4.2.99.20): SF0607 (NP_706538.1, 254 aa), SF1012 (NP_706931.2, 266 aa), SF2342 (NP_708149.1, 252 aa), SF3435 (NP_709189.2, 262 aa)
  5-enolpyruvoyl-6-hydroxy-2-succinyl-cyclohex-3-ene-1-carboxylate = (1R,6R)-6-hydroxy-2-succinyl-cyclohexa-2,4-diene-1-carboxylate + pyruvate
- MenC, O-succinylbenzoate synthase (COG1441; EC 4.2.1.113): SF2340 (NP_708147.1, 320 aa)
  (1R,6R)-6-hydroxy-2-succinyl-cyclohexa-2,4-diene-1-carboxylate = 2-succinylbenzoate + H2O
- MenE/FadK, O-succinylbenzoic acid-CoA ligase (COG0318; EC 6.2.1.26): SF0034 (NP_705993.1, 522 aa), SF1423 (NP_707317.1, 583 aa), SF1529 (NP_707412.1, 566 aa), SF2339 (NP_708146.1, 451 aa), SF2846 (NP_708625.1, 719 aa), SF3021 (NP_708792.2, 562 aa)
  2-succinylbenzoate + ATP + CoA = 2-succinylbenzoyl-CoA + AMP + diphosphate
- MenB, 1,4-dihydroxy-2-naphthoyl-CoA synthase (COG0447; EC 4.1.3.36): SF2341 (NP_708148.1, 285 aa)
  2-succinylbenzoyl-CoA + H(+) = 1,4-dihydroxy-2-naphthoyl-CoA + H2O
- FadM, 1,4-dihydroxy-2-naphthoyl-CoA hydrolase (COG0824; EC 3.1.2.28): SF0388 (NP_706337.1, 132 aa), SF0561 (NP_706498.1, 134 aa)
  1,4-dihydroxy-2-naphthoyl-CoA + H2O = 1,4-dihydroxy-2-naphthoate + CoA + H(+)
- MenA, 1,4-dihydroxy-2-naphthoate polyprenyltransferase (COG1575; EC 2.5.1.74): SF4008 (NP_709734.2, 308 aa)
  an all-trans-polyprenyl diphosphate + 1,4-dihydroxy-2-naphthoate + H(+) = a 2-demethylmenaquinol + CO2 + diphosphate
- Add, 6-amino-6-deoxyfutalosine deaminase (COG1816; EC 3.5.4.40): SF1648 (NP_707523.1, 333 aa)
  6-amino-6-deoxyfutalosine + H2O + H(+) = futalosine + NH4(+)
- MtnN, Futalosine hydrolase (COG0775; EC 3.2.2.26): SF0151 (NP_706107.1, 232 aa), SF2053 (NP_707888.2, 484 aa)
  futalosine + H2O = dehypoxanthine futalosine + hypoxanthine
Not found in this genome: MqnA (COG1427), MqnD (COG2107)
